UDP-alpha-D-xylose biosynthesis in Pseudooceanicola batsensis HTCC2597

Class: Nucleotide-sugar biosynthesis. Proteins placed by automatic annotation (unreviewed entries).

Other members. Genes: OB2597_19316 (A3U0H3)
